Flavobacterium_frigidarium_S12_bc09_testmultiplegenomes (TheMEMOLab/SalmonMicrobialGenomeAtlas_SMGA): Lysine degradation
Organism: Flavobacterium frigidarium
3 reactions and 2 genes.
The model file names no subsystems; reactions are grouped by the subsystem or pathway that their identifiers have in BiGG, VMH, KEGG or MetaCyc, so a group may be only a fragment of its pathway.

reaction | equation | compartment | EC | gene rule | PMID
Butanoyl CoA acceptor 2 3 oxidoreductase | H+ + Nicotinamide adenine dinucleotide - reduced + Crotonoyl-CoA -> Nicotinamide adenine dinucleotide + Butanoyl-CoA | cytosol | 1.3.1.44, 1.3.8.1 | Flavobacterium_frigidarium_S12_bc09__testmultiplegenomes.RAST.CDS.1105 | -
N6 L 1 3 Dicarboxypropyl L lysine NAD plus oxidoreductase | H2O + Nicotinamide adenine dinucleotide + L Saccharopine <-> H+ + Nicotinamide adenine dinucleotide - reduced + L-Glutamate + L 2 Aminoadipate 6 semialdehyde | cytosol | 1.5.1.9 | Flavobacterium_frigidarium_S12_bc09__testmultiplegenomes.RAST.CDS.1184 | -
R04175 | 6-Amino-2-oxohexanoate -> H2O + H+ + Delta1-Piperideine-2-carboxylate | cytosol | - | unknown gene | -

Genes: Flavobacterium_frigidarium_S12_bc09__testmultiplegenomes.RAST.CDS.1105, Flavobacterium_frigidarium_S12_bc09__testmultiplegenomes.RAST.CDS.1184